Metabolic network rhea_CAUVN of Caulobacter vibrioides (strain NA1000 / CB15N) (Caulobacter crescentus): one group of reactions.

- heme a synthase: 2 AH2 + Heme A <=> Fe(II)-heme o + 2 A + H2O [generic compartment 1]. Genes: CCNA_01438

Group: Oxidoreductases: acting on CH or CH2 groups (EC 1.17)
